A KEGG organism pathway
Organism: Shewanella loihica (Prokaryotes > Bacteria > other Gammaproteobacteria > Shewanella)
Derived from the reference map by orthology, which does not show that the pathway is active here.

Genes:
* Shew_1871: DNA polymerase III, epsilon subunit [K02342; EC 2.7.7.7]
* Shew_0050: Exonuclease, RNase T and DNA polymerase III [K02342; EC 2.7.7.7]
* Shew_2111: DNA polymerase III, epsilon subunit [K02342; EC 2.7.7.7]
* Shew_2368: Exonuclease, RNase T and DNA polymerase III [K02342; EC 2.7.7.7]
* Shew_2620: DNA polymerase III, alpha subunit [K02337; EC 2.7.7.7]
* Shew_2235: DNA polymerase III, subunits gamma and tau [K02343; EC 2.7.7.7]
* Shew_1580: DNA polymerase III, delta prime subunit [K02341; EC 2.7.7.7]
* Shew_2931: DNA polymerase III, delta subunit [K02340; EC 2.7.7.7]
* Shew_0924: DNA polymerase III chi subunit, HolC [K02339; EC 2.7.7.7]
* Shew_0002: DNA polymerase III, beta subunit [K02338; EC 2.7.7.7]
* Shew_3278: primary replicative DNA helicase [K02314; EC 5.6.2.3]
* Shew_0997: DNA primase [K02316; EC 2.7.7.101]
* Shew_0535: single-strand binding protein [K03111]
* Shew_2112: ribonuclease H [K03469; EC 3.1.26.4]
* Shew_1682: ribonuclease H [K03469; EC 3.1.26.4]
* Shew_2621: RNase HII [K03470; EC 3.1.26.4]
* Shew_3714: DNA polymerase I [K02335; EC 2.7.7.7]
* Shew_2377: DNA ligase, NAD-dependent [K01972; EC 6.5.1.2]

The pathway described above: DNA replication - Shewanella loihica
KEGG pathway slo03030
Class: Genetic Information Processing > Replication and repair
